Pentose phosphate pathway - Mycoplasmopsis equigenitalium
KEGG pathway meqi00030
Organism: Mycoplasmopsis equigenitalium (Prokaryotes > Bacteria > Mycoplasmatota > Mycoplasmopsis)
Projected from a reference pathway through KEGG orthologs, so not all of it need apply to this organism.
Only part of this genome's gene assignments is listed here.
Class: Metabolism > Carbohydrate metabolism

Formaldehyde assimilation, ribulose monophosphate pathway (module M00345, partly present):
1) D-Ribulose 5-phosphate + Formaldehyde <=> D-arabino-Hex-3-ulose 6-phosphate. Reaction R05338.
2) D-arabino-Hex-3-ulose 6-phosphate <=> D-Fructose 6-phosphate. Reaction R05339.
3) D-Fructose 6-phosphate => D-Fructose 1,6-bisphosphate. ATP + D-Fructose 6-phosphate <=> ADP + D-Fructose 1,6-bisphosphate (R00756, EC 2.7.1.11). Catalysed by 6-phosphofructokinase 1: pfkA (NPA09_00055).
4) D-Fructose 1,6-bisphosphate <=> D-Glyceraldehyde 3-phosphate. D-Fructose 1,6-bisphosphate <=> Glycerone phosphate + D-Glyceraldehyde 3-phosphate (R01068, EC 4.1.2.13). Catalysed by fructose-bisphosphate aldolase, class II: fba (NPA09_03570).

Further reactions:
  2-Deoxy-D-ribose 5-phosphate <=> D-Glyceraldehyde 3-phosphate. 2-Deoxy-D-ribose 5-phosphate <=> D-Glyceraldehyde 3-phosphate + Acetaldehyde (R01066, EC 4.1.2.4). Catalysed by deoxyribose-phosphate aldolase: deoC (NPA09_00645).
